L-valine biosynthesis in Streptomyces nodosus

Class: Amino-acid biosynthesis. Proteins placed by automatic annotation (unreviewed entries).

Sub-pathway: L-valine from pyruvate
Step 1 of 4: acetolactate synthase (EC 2.2.1.6). Genes: SNOD_23370 (A0A0B5DG35), SNOD_23365 (A0A0B5DRG7)
  2 pyruvate + H(+) = (2S)-2-acetolactate + CO2 [RHEA:25249]
Step 2 of 4: ketol-acid reductoisomerase (NADP(+)) (EC 1.1.1.86); ketol-acid reductoisomerase [NAD(P)(+)] (EC 1.1.1.383). Genes: ilvC (SNOD_23375, A0A0B5DHJ2)
  (2R)-2,3-dihydroxy-3-methylbutanoate + NADP(+) = (2S)-2-acetolactate + NADPH + H(+) [RHEA:22068]
  (2R,3R)-2,3-dihydroxy-3-methylpentanoate + NADP(+) = (S)-2-ethyl-2-hydroxy-3-oxobutanoate + NADPH + H(+) [RHEA:13493]
Step 3 of 4: dihydroxy-acid dehydratase (EC 4.2.1.9). Genes: ilvD (SNOD_18810, A0A0B5DPA2)
  (2R,3R)-2,3-dihydroxy-3-methylpentanoate = (S)-3-methyl-2-oxopentanoate + H2O [RHEA:27694]
  (2R)-2,3-dihydroxy-3-methylbutanoate = 3-methyl-2-oxobutanoate + H2O [RHEA:24809]
Step 4 of 4: branched-chain-amino-acid transaminase (EC 2.6.1.42). Genes: SNOD_23420 (A0A0B5DRH5)
  L-isoleucine + 2-oxoglutarate = (S)-3-methyl-2-oxopentanoate + L-glutamate [RHEA:24801]
  L-leucine + 2-oxoglutarate = 4-methyl-2-oxopentanoate + L-glutamate [RHEA:18321]
  L-valine + 2-oxoglutarate = 3-methyl-2-oxobutanoate + L-glutamate [RHEA:24813]
